# Cell wall organisation > hemicellulose > xyloglucan > biosynthesis > 1,2-alpha-fucosyltransferase (FUT)

Organism: Lupinus albus
Source: MapMan bin assignment (PLAZA 5.0)

Genes assigned to this bin (11):
- Lalb_Chr00c36g0408851
- Lalb_Chr00c36g0408911
- Lalb_Chr01g0012031
- Lalb_Chr04g0264521
- Lalb_Chr04g0264531
- Lalb_Chr08g0235541
- Lalb_Chr16g0385741
- Lalb_Chr20g0107991
- Lalb_Chr24g0392861
- Lalb_Chr25g0278801
- Lalb_Chr25g0278811

Identifier: 21.2.1.1.4
Parent bin: Cell wall organisation > hemicellulose > xyloglucan > biosynthesis
